Protein lipoylation via endogenous pathway in Sphaerochaeta halotolerans

Class: Protein modification. Proteins placed by automatic annotation (unreviewed entries).

Sub-pathway: protein N(6)-(lipoyl)lysine from octanoyl-[acyl-carrier-protein]
Step 1 of 2: lipoyl(octanoyl) transferase (EC 2.3.1.181). Genes: lipB (DYP60_10165, A0A372MG25)
  octanoyl-[ACP] + L-lysyl-[protein] = N(6)-octanoyl-L-lysyl-[protein] + holo-[ACP] + H(+) [RHEA:17665]
Step 2 of 2: lipoyl synthase (EC 2.8.1.8). Genes: lipA (DYP60_10170, A0A372MEY4)
  [[Fe-S] cluster scaffold protein carrying a second [4Fe-4S](2+) cluster] + N(6)-octanoyl-L-lysyl-[protein] + 2 oxidized [2Fe-2S]-[ferredoxin] + 2 S-adenosyl-L-methionine + 4 H(+) = [[Fe-S] cluster scaffold protein] + N(6)-[(R)-dihydrolipoyl]-L-lysyl-[protein] + 4 Fe(3+) + 2 hydrogen sulfide + 2 5'-deoxyadenosine + 2 L-methionine + 2 reduced [2Fe-2S]-[ferredoxin] [RHEA:16585]
